# Pentose phosphate pathway - Aphis gossypii (cotton aphid)
KEGG pathway ags00030
Organism: Aphis gossypii (cotton aphid) (Eukaryotes > Animals > Insects > other Insecta)
Projected from a reference pathway through KEGG orthologs, so not all of it need apply to this organism.
Class: Metabolism > Carbohydrate metabolism

The pentose phosphate pathway is a process of glucose turnover that produces NADPH as reducing equivalents and pentoses as essential parts of nucleotides. There are two different phases in the pathway. One is irreversible oxidative phase in which glucose-6P is converted to ribulose-5P by oxidative decarboxylation, and NADPH is generated. The other is reversible non-oxidative phase in which phosphorylated sugars are interconverted to generate xylulose-5P, ribulose-5P, and ribose-5P. Phosphoribosyl pyrophosphate (PRPP) formed from ribose-5P is an activated compound used in the biosynthesis of histidine and purine/pyrimidine nucleotides. This pathway map also shows the Entner-Doudoroff pathway where 6-P-gluconate is dehydrated and then cleaved into pyruvate and glyceraldehyde-3P.

Pentose phosphate pathway (Pentose phosphate cycle) (module M00004, complete in this genome)
1. beta-D-Glucose 6-phosphate => D-Glucono-1,5-lactone 6-phosphate. beta-D-Glucose 6-phosphate + NADP+ <=> D-Glucono-1,5-lactone 6-phosphate + NADPH + H+ (R02736, EC 1.1.1.363, 1.1.1.49). Catalysed by glucose-6-phosphate 1-dehydrogenase: Zw (114125017). Alternatively: beta-D-Glucose 6-phosphate + NAD+ <=> D-Glucono-1,5-lactone 6-phosphate + NADH + H+ (R10907, EC 1.1.1.363). Catalysed by glucose-6-phosphate 1-dehydrogenase: Zw.
2. D-Glucono-1,5-lactone 6-phosphate => 6-Phospho-D-gluconate. D-Glucono-1,5-lactone 6-phosphate + H2O <=> 6-Phospho-D-gluconate (R02035, EC 3.1.1.31). Catalysed by 6-phosphogluconolactonase: 114123394.
3. 6-Phospho-D-gluconate => D-Ribulose 5-phosphate. 6-Phospho-D-gluconate + NADP+ <=> D-Ribulose 5-phosphate + CO2 + NADPH + H+ (R01528, EC 1.1.1.44). Catalysed by 6-phosphogluconate dehydrogenase: Pgd (114124401). Alternatively: 6-Phospho-D-gluconate + NAD+ <=> D-Ribulose 5-phosphate + CO2 + NADH + H+ (R10221, EC 1.1.1.343). Catalysed by 6-phosphogluconate dehydrogenase: Pgd.
4. D-Ribulose 5-phosphate <=> D-Xylulose 5-phosphate (R01529, EC 5.1.3.1). Catalysed by ribulose-phosphate 3-epimerase: Rpe (114126335).
5. From the product of step 3: D-Ribulose 5-phosphate <=> D-Ribose 5-phosphate. D-Ribose 5-phosphate <=> D-Ribulose 5-phosphate (R01056, EC 5.3.1.6). Catalysed by ribose 5-phosphate isomerase A: Rpi (114126660).
6. D-Ribose 5-phosphate + D-Xylulose 5-phosphate <=> Sedoheptulose 7-phosphate + D-Glyceraldehyde 3-phosphate. Sedoheptulose 7-phosphate + D-Glyceraldehyde 3-phosphate <=> D-Ribose 5-phosphate + D-Xylulose 5-phosphate (R01641, EC 2.2.1.1). Catalysed by transketolase: 114128609.
7. Sedoheptulose 7-phosphate + D-Glyceraldehyde 3-phosphate <=> D-Erythrose 4-phosphate + D-Fructose 6-phosphate (R08575, EC 2.2.1.2). Catalysed by transaldolase: Taldo (114125169).
8. D-Erythrose 4-phosphate + D-Xylulose 5-phosphate <=> D-Fructose 6-phosphate + D-Glyceraldehyde 3-phosphate. D-Fructose 6-phosphate + D-Glyceraldehyde 3-phosphate <=> D-Erythrose 4-phosphate + D-Xylulose 5-phosphate (R01067, EC 2.2.1.1). Catalysed by transketolase: 114128609.
9. D-Fructose 6-phosphate <=> alpha-D-Glucose 6-phosphate. alpha-D-Glucose 6-phosphate <=> D-Fructose 6-phosphate (R13199, EC 5.3.1.9). Catalysed by glucose-6-phosphate isomerase: Pgi (114121412).
10. alpha-D-Glucose 6-phosphate <=> beta-D-Glucose 6-phosphate (R02739, EC 5.3.1.9). Catalysed by glucose-6-phosphate isomerase: Pgi.

Further reactions
- D-Fructose 6-phosphate => D-Fructose 1,6-bisphosphate. ATP + D-Fructose 6-phosphate <=> ADP + D-Fructose 1,6-bisphosphate (R00756, EC 2.7.1.11). Catalysed by 6-phosphofructokinase 1: Pfk (114127082), 114133066.
- D-Fructose 1,6-bisphosphate <=> D-Glyceraldehyde 3-phosphate. D-Fructose 1,6-bisphosphate <=> Glycerone phosphate + D-Glyceraldehyde 3-phosphate (R01068, EC 4.1.2.13). Catalysed by fructose-bisphosphate aldolase, class I: Ald1 (114132634).
- D-Ribose 5-phosphate <=> 5-Phospho-alpha-D-ribose 1-diphosphate. ATP + D-Ribose 5-phosphate <=> AMP + 5-Phospho-alpha-D-ribose 1-diphosphate (R01049, EC 2.7.6.1). Catalysed by ribose-phosphate pyrophosphokinase: Prps (114127692).
- D-Fructose 1,6-bisphosphate => D-Fructose 6-phosphate. D-Fructose 1,6-bisphosphate + H2O <=> D-Fructose 6-phosphate + Orthophosphate (R00762, EC 3.1.3.11). Catalysed by fructose-1,6-bisphosphatase I: fbp (114131816), 114131857.
- alpha-D-Glucose 6-phosphate <=> beta-D-Fructose 6-phosphate (R02740, EC 5.3.1.9). Catalysed by glucose-6-phosphate isomerase: Pgi.
- D-Glucose => D-Glucono-1,5-lactone. D-Glucose + Quinone <=> D-Glucono-1,5-lactone + Hydroquinone (R00305, EC 1.1.5.9). Catalysed by glucose 1-dehydrogenase (FAD, quinone): Gld (114129771), 114131940, 126549738.
- D-Glucono-1,5-lactone => D-Gluconic acid. D-Glucono-1,5-lactone + H2O <=> D-Gluconic acid (R01519, EC 3.1.1.17). Catalysed by gluconolactonase: 114127193, 114127320.
- D-Ribose <=> D-Ribose 5-phosphate. ATP + D-Ribose <=> ADP + D-Ribose 5-phosphate (R01051, EC 2.7.1.15). Catalysed by ribokinase: 114130049.
- alpha-D-Ribose 1-phosphate <=> D-Ribose 5-phosphate (R01057, EC 5.4.2.2, 5.4.2.7). Catalysed by phosphoglucomutase: Pgm1 (114120792); phosphoglucomutase / phosphopentomutase: Pgm2a (114130623).
- Sedoheptulose => Sedoheptulose 7-phosphate. ATP + Sedoheptulose <=> ADP + Sedoheptulose 7-phosphate (R01844, EC 2.7.1.14). Catalysed by sedoheptulokinase: 114123199.
- 2-Deoxy-D-ribose 1-phosphate <=> 2-Deoxy-D-ribose 5-phosphate (R02749, EC 5.4.2.7). Catalysed by phosphoglucomutase / phosphopentomutase: Pgm2a.
- 2-Deoxy-D-ribose 5-phosphate <=> D-Glyceraldehyde 3-phosphate. 2-Deoxy-D-ribose 5-phosphate <=> D-Glyceraldehyde 3-phosphate + Acetaldehyde (R01066, EC 4.1.2.4). Catalysed by deoxyribose-phosphate aldolase: Dera (114131807).
- Deoxyribose <=> 2-Deoxy-D-ribose 5-phosphate. 2-Deoxy-D-ribose 5-phosphate + ADP <=> Deoxyribose + ATP (R02750, EC 2.7.1.15). Catalysed by ribokinase: 114130049.

Modules complete in this genome
- Pentose phosphate pathway (Pentose phosphate cycle) (M00004)
- PRPP biosynthesis, ribose-5P => PRPP (M00005)
- Pentose phosphate pathway, oxidative phase, glucose-6P => ribulose-5P (M00006)
- Pentose phosphate pathway, non-oxidative phase, fructose-6P => ribose-5P (M00007)
